Pyridoxal phosphate biosynthesis in Crassaminicella indica 143-21

Genome GCF_019203185.1 (Clostridia); 3 of 8 orthologous groups present.

- PdxB, 4-phosphoerythronate dehydrogenase (COG1052; EC 1.1.1.290): KVH43_RS02325 (WP_218283303.1, 319 aa)
  4-phospho-D-erythronate + NAD(+) = (R)-3-hydroxy-2-oxo-4-phosphooxybutanoate + NADH + H(+)
- dxs, Deoxyxylulose-5-phosphate synthase (COG1154; EC 2.2.1.7): KVH43_RS11840 (WP_218282726.1, 628 aa)
  D-glyceraldehyde 3-phosphate + pyruvate + H(+) = 1-deoxy-D-xylulose 5-phosphate + CO2
- pdxK, Pyridoxal/pyridoxine/pyridoxamine kinase (COG2240; EC 2.7.1.35): KVH43_RS05120 (WP_218283779.1, 291 aa)
  pyridoxal + ATP = pyridoxal 5'-phosphate + ADP + H(+)
Not found in this genome: pdxA (COG1995), pdxJ (COG0854), pdxH (COG0259), SNZ1 (COG0214), SNZ2 (COG0311)
